Sulfate assimilation in Strongylocentrotus purpuratus

Class: Sulfur metabolism. Proteins placed by automatic annotation (unreviewed entries).

Other members. Genes: A0MT20, LOC576349 (A0A7M6UQV6)
